Clusters of the STRING functional association network
Organism: Agrobacterium bohemicum
Each line gives the genes, then the name.

ureA (Urease subunit gamma); ureB (Urease subunit beta); ureC (Urease subunit alpha); ureE (Urease accessory protein UreE); ureF (Urease accessory protein UreF); ureG (Urease accessory protein UreG) -> Nickel cation binding
ATO67_01200 (GntR family transcriptional regulator); ATO67_07160 (GntR family transcriptional regulator); ATO67_07955 (GntR family transcriptional regulator); ATO67_08355 (GntR family transcriptional regulator); ATO67_08700 (GntR family transcriptional regulator); ATO67_09495 (Uncharacterized protein); ATO67_09500 (HTH gntR-type domain-containing protein); ATO67_09505 (Glutamine synthetase); ATO67_09510 (Aminotransferase); ATO67_09515 (GntR family transcriptional regulator); ATO67_09875 (GntR family transcriptional regulator); ATO67_10190 (GntR family transcriptional regulator); ATO67_10455 (GntR family transcriptional regulator); ATO67_12735 (GntR family transcriptional regulator); ATO67_13755 (HTH gntR-type domain-containing protein); ATO67_13890 (GntR family transcriptional regulator); ATO67_14105 (HTH gntR-type domain-containing protein); ATO67_14205 (HTH gntR-type domain-containing protein); ATO67_14210 (Peptidase M20); ATO67_15875 (GntR family transcriptional regulator); ATO67_16305 (GntR family transcriptional regulator); ATO67_17230 (AsnC family transcriptional regulator); ATO67_17670 (GntR family transcriptional regulator); ATO67_17735 (Hrp-dependent type III effector protein); ATO67_17740 (GntR family transcriptional regulator); ATO67_17750 (4-hydroxythreonine-4-phosphate dehydrogenase); ATO67_17755 (Glycosyl hydrolase); ATO67_19475 (GntR family transcriptional regulator); ATO67_19520 (GntR family transcriptional regulator); ATO67_19570 (GntR family transcriptional regulator); ATO67_20480 (GntR family transcriptional regulator); ATO67_20545 (FAD-binding protein); ATO67_20550 (GntR family transcriptional regulator); ATO67_20570 (Transcriptional regulator); ATO67_20850 (HTH gntR-type domain-containing protein); ATO67_22055 (Collar domain-containing protein); ATO67_22060 (Uncharacterized protein); ATO67_22065 (Acetyltransferase); ATO67_22070 (GntR family transcriptional regulator); ATO67_22075 (Dihydrodipicolinate synthase) -> GntR, C-terminal, and PdxA family
ATO67_01200 (GntR family transcriptional regulator); ATO67_07160 (GntR family transcriptional regulator); ATO67_07955 (GntR family transcriptional regulator); ATO67_08355 (GntR family transcriptional regulator); ATO67_08700 (GntR family transcriptional regulator); ATO67_09495 (Uncharacterized protein); ATO67_09500 (HTH gntR-type domain-containing protein); ATO67_09505 (Glutamine synthetase); ATO67_09510 (Aminotransferase); ATO67_09515 (GntR family transcriptional regulator); ATO67_09875 (GntR family transcriptional regulator); ATO67_10190 (GntR family transcriptional regulator); ATO67_10455 (GntR family transcriptional regulator); ATO67_12735 (GntR family transcriptional regulator); ATO67_13755 (HTH gntR-type domain-containing protein); ATO67_13890 (GntR family transcriptional regulator); ATO67_14105 (HTH gntR-type domain-containing protein); ATO67_14205 (HTH gntR-type domain-containing protein); ATO67_14210 (Peptidase M20); ATO67_15875 (GntR family transcriptional regulator); ATO67_16305 (GntR family transcriptional regulator); ATO67_17230 (AsnC family transcriptional regulator); ATO67_17670 (GntR family transcriptional regulator); ATO67_19475 (GntR family transcriptional regulator); ATO67_19520 (GntR family transcriptional regulator); ATO67_19570 (GntR family transcriptional regulator); ATO67_20480 (GntR family transcriptional regulator); ATO67_20545 (FAD-binding protein); ATO67_20550 (GntR family transcriptional regulator); ATO67_20570 (Transcriptional regulator); ATO67_20850 (HTH gntR-type domain-containing protein) -> GntR, C-terminal
ATO67_01200 (GntR family transcriptional regulator); ATO67_07160 (GntR family transcriptional regulator); ATO67_07955 (GntR family transcriptional regulator); ATO67_08355 (GntR family transcriptional regulator); ATO67_08700 (GntR family transcriptional regulator); ATO67_09515 (GntR family transcriptional regulator); ATO67_09875 (GntR family transcriptional regulator); ATO67_10190 (GntR family transcriptional regulator); ATO67_10455 (GntR family transcriptional regulator); ATO67_12735 (GntR family transcriptional regulator); ATO67_13755 (HTH gntR-type domain-containing protein); ATO67_13890 (GntR family transcriptional regulator); ATO67_14105 (HTH gntR-type domain-containing protein); ATO67_15875 (GntR family transcriptional regulator); ATO67_16305 (GntR family transcriptional regulator); ATO67_17230 (AsnC family transcriptional regulator); ATO67_17670 (GntR family transcriptional regulator); ATO67_19475 (GntR family transcriptional regulator); ATO67_19520 (GntR family transcriptional regulator); ATO67_19570 (GntR family transcriptional regulator); ATO67_20480 (GntR family transcriptional regulator); ATO67_20570 (Transcriptional regulator); ATO67_20850 (HTH gntR-type domain-containing protein) -> GntR, C-terminal
ATO67_01200 (GntR family transcriptional regulator); ATO67_07955 (GntR family transcriptional regulator); ATO67_08355 (GntR family transcriptional regulator); ATO67_09515 (GntR family transcriptional regulator); ATO67_09875 (GntR family transcriptional regulator); ATO67_10190 (GntR family transcriptional regulator); ATO67_12735 (GntR family transcriptional regulator); ATO67_13755 (HTH gntR-type domain-containing protein); ATO67_13890 (GntR family transcriptional regulator); ATO67_15875 (GntR family transcriptional regulator); ATO67_16305 (GntR family transcriptional regulator); ATO67_17230 (AsnC family transcriptional regulator); ATO67_17670 (GntR family transcriptional regulator); ATO67_19475 (GntR family transcriptional regulator); ATO67_19520 (GntR family transcriptional regulator); ATO67_19570 (GntR family transcriptional regulator); ATO67_20570 (Transcriptional regulator); ATO67_20850 (HTH gntR-type domain-containing protein) -> GntR, C-terminal
ATO67_01200 (GntR family transcriptional regulator); ATO67_09515 (GntR family transcriptional regulator); ATO67_09875 (GntR family transcriptional regulator); ATO67_10190 (GntR family transcriptional regulator); ATO67_13755 (HTH gntR-type domain-containing protein); ATO67_13890 (GntR family transcriptional regulator); ATO67_15875 (GntR family transcriptional regulator); ATO67_17230 (AsnC family transcriptional regulator); ATO67_17670 (GntR family transcriptional regulator); ATO67_19475 (GntR family transcriptional regulator); ATO67_19570 (GntR family transcriptional regulator); ATO67_20570 (Transcriptional regulator); ATO67_20850 (HTH gntR-type domain-containing protein) -> GntR, C-terminal
ATO67_09875 (GntR family transcriptional regulator); ATO67_10190 (GntR family transcriptional regulator); ATO67_13890 (GntR family transcriptional regulator); ATO67_17230 (AsnC family transcriptional regulator); ATO67_20570 (Transcriptional regulator); ATO67_20850 (HTH gntR-type domain-containing protein) -> This entry represents the C-terminal ligand binding domain of many members of the GntR family. This domain probably binds to a range of effector molecules that regulate the transcription of genes through the action of the N-terminal DNA-binding ...
ATO67_07955 (GntR family transcriptional regulator); ATO67_08355 (GntR family transcriptional regulator); ATO67_12735 (GntR family transcriptional regulator); ATO67_16305 (GntR family transcriptional regulator); ATO67_19520 (GntR family transcriptional regulator) -> This entry represents the C-terminal ligand binding domain of many members of the GntR family. This domain probably binds to a range of effector molecules that regulate the transcription of genes through the action of the N-terminal DNA-binding ...
ATO67_07160 (GntR family transcriptional regulator); ATO67_08700 (GntR family transcriptional regulator); ATO67_10455 (GntR family transcriptional regulator); ATO67_14105 (HTH gntR-type domain-containing protein); ATO67_20480 (GntR family transcriptional regulator) -> Xylene degradation, and This entry represents the C-terminal ligand binding domain of many members of the GntR family. This domain probably binds to a range of effector molecules that regulate the transcription of genes through the action of the N-terminal DNA-binding ...
ATO67_22055 (Collar domain-containing protein); ATO67_22060 (Uncharacterized protein); ATO67_22065 (Acetyltransferase); ATO67_22070 (GntR family transcriptional regulator); ATO67_22075 (Dihydrodipicolinate synthase) -> Mixed, incl. Viral process, and DapA-like
ATO67_03400 (Uncharacterized protein); ATO67_03410 (Uncharacterized protein); ATO67_03415 (Tripartite tricarboxylate transporter TctA); ATO67_03420 (C4-dicarboxylate ABC transporter); ATO67_03425 (C4-dicarboxylate ABC transporter substrate-binding protein); dctA (C4-dicarboxylate transport protein); ATO67_09845 (ABC transporter permease); ATO67_09850 (ABC transporter permease); ATO67_09855 (ABC transporter substrate-binding protein); ATO67_12430 (ABC transporter substrate-binding protein); ATO67_12775 (Ammonia monooxygenase); ATO67_13295 (Uncharacterized protein); ATO67_13300 (Uncharacterized protein); ATO67_13305 (Uncharacterized protein); ATO67_13310 (Uncharacterized protein); slyX (Protein SlyX homolog); ATO67_13320 (Uncharacterized protein); ATO67_15260 (Sugar transporter); ATO67_15265 (C4-dicarboxylate ABC transporter); ATO67_15270 (ABC transporter substrate-binding protein); ATO67_15460 (Permease); ATO67_20265 (Uncharacterized protein); ATO67_20270 (Tripartite tricarboxylate transporter TctB); ATO67_20275 (Uncharacterized protein); ATO67_20555 (ABC transporter permease); ATO67_20560 (L-dehydroascorbate transporter large permease subunit); ATO67_20565 (ABC transporter substrate-binding protein); ATO67_21710 (ABC transporter substrate-binding protein); ATO67_22040 (Sodium:proton antiporter) -> Mixed, incl. Dicarboxylic acid transport, and Bordetella uptake gene
ATO67_03400 (Uncharacterized protein); ATO67_03410 (Uncharacterized protein); ATO67_03415 (Tripartite tricarboxylate transporter TctA); ATO67_03420 (C4-dicarboxylate ABC transporter); ATO67_03425 (C4-dicarboxylate ABC transporter substrate-binding protein); ATO67_12775 (Ammonia monooxygenase); ATO67_13295 (Uncharacterized protein); ATO67_13300 (Uncharacterized protein); ATO67_13305 (Uncharacterized protein); ATO67_13310 (Uncharacterized protein); slyX (Protein SlyX homolog); ATO67_13320 (Uncharacterized protein); ATO67_20265 (Uncharacterized protein); ATO67_20270 (Tripartite tricarboxylate transporter TctB); ATO67_20275 (Uncharacterized protein); ATO67_21710 (ABC transporter substrate-binding protein) -> Mixed, incl. Bordetella uptake gene, and Protein of unknown function DUF1468
ATO67_03415 (Tripartite tricarboxylate transporter TctA); ATO67_03420 (C4-dicarboxylate ABC transporter); ATO67_03425 (C4-dicarboxylate ABC transporter substrate-binding protein); ATO67_12775 (Ammonia monooxygenase); ATO67_13300 (Uncharacterized protein); ATO67_13305 (Uncharacterized protein); ATO67_13310 (Uncharacterized protein); ATO67_20265 (Uncharacterized protein); ATO67_20270 (Tripartite tricarboxylate transporter TctB); ATO67_20275 (Uncharacterized protein); ATO67_21710 (ABC transporter substrate-binding protein) -> Bordetella uptake gene, and Protein of unknown function DUF1468
ATO67_03415 (Tripartite tricarboxylate transporter TctA); ATO67_03420 (C4-dicarboxylate ABC transporter); ATO67_03425 (C4-dicarboxylate ABC transporter substrate-binding protein); ATO67_13300 (Uncharacterized protein); ATO67_13305 (Uncharacterized protein); ATO67_13310 (Uncharacterized protein) -> Protein of unknown function DUF1468, and Tripartite tricarboxylate transporter TctA family
dctA (C4-dicarboxylate transport protein); ATO67_09845 (ABC transporter permease); ATO67_09850 (ABC transporter permease); ATO67_09855 (ABC transporter substrate-binding protein); ATO67_12430 (ABC transporter substrate-binding protein); ATO67_15260 (Sugar transporter); ATO67_15265 (C4-dicarboxylate ABC transporter); ATO67_15270 (ABC transporter substrate-binding protein); ATO67_15460 (Permease); ATO67_20555 (ABC transporter permease); ATO67_20560 (L-dehydroascorbate transporter large permease subunit); ATO67_20565 (ABC transporter substrate-binding protein); ATO67_22040 (Sodium:proton antiporter) -> Dicarboxylic acid transport, and TRAP transporter solute receptor DctP
ATO67_09845 (ABC transporter permease); ATO67_09850 (ABC transporter permease); ATO67_09855 (ABC transporter substrate-binding protein); ATO67_20555 (ABC transporter permease); ATO67_20560 (L-dehydroascorbate transporter large permease subunit); ATO67_20565 (ABC transporter substrate-binding protein) -> TRAP transporter solute receptor, DctP family, and C4-dicarboxylate transport
ATO67_00315 (Homoserine dehydrogenase); leuA (2-isopropylmalate synthase); ATO67_05425 (Acetolactate synthase); ATO67_05430 (Acetolactate synthase small subunit); ilvC (Ketol-acid reductoisomerase (NADP(+))); ilvA (L-threonine dehydratase); ilvD (Dihydroxy-acid dehydratase); ATO67_06645 (Threonine ammonia-lyase); leuC (3-isopropylmalate dehydratase large subunit); leuD (3-isopropylmalate dehydratase small subunit); leuB (3-isopropylmalate dehydrogenase); ATO67_07540 (Tartrate dehydrogenase); ATO67_08285 (D-amino acid aminotransferase); ATO67_10480 (Dihydroxy-acid dehydratase); ATO67_14780 (N-acetyltransferase domain-containing protein); ATO67_15055 (Uncharacterized protein); ATO67_16290 (Threonine synthase); ATO67_16680 (Branched chain amino acid aminotransferase); leuD-2 (3-isopropylmalate dehydratase small subunit); ATO67_17530 (3-isopropylmalate dehydratase large subunit); ATO67_18540 (L-serine dehydratase); ATO67_20580 (Dihydroxy-acid dehydratase) -> Branched-chain amino acid metabolic process, and Pyridoxal-phosphate dependent enzyme
ATO67_00460 (Uncharacterized protein); ATO67_04040 (Transglutaminase); ATO67_04045 (A alpha-helical domain with a conserved ER moti); ATO67_04050 (Uncharacterized protein); ATO67_04055 (YkuD domain-containing protein); ATO67_04060 (Class II glutamine amidotransferase); ATO67_04065 (MFS transporter); ATO67_04070 (DoxX family protein); ATO67_04980 (Uncharacterized protein); ATO67_04985 (Oxidoreductase); ATO67_04995 (YkuD domain-containing protein); ATO67_05040 (Restriction endonuclease); minE (Cell division topological specificity factor); ATO67_08250 (Septum site-determining protein MinD); minC (Probable septum site-determining protein MinC); ATO67_09810 (Lytic transglycosylase); ATO67_09820 (Uncharacterized protein); ATO67_09825 (MFS transporter); ATO67_10230 (AAA domain-containing protein); ATO67_10780 (Uncharacterized protein); ATO67_10790 (Uncharacterized protein); ATO67_12450 (Glycosyl hydrolase); ATO67_15135 (IMP dehydrogenase); ATO67_15140 (Alpha-E domain-containing protein); ATO67_15145 (Transglutaminase); ATO67_18145 (Transposase); ATO67_18150 (Uncharacterized protein); ATO67_18510 (Uncharacterized protein); ATO67_18520 (Entericidin); ATO67_18525 (NAGPA domain-containing protein) -> Mostly uncharacterized, incl. Transglutaminase-like, and Regulation of cell cycle
ATO67_00460 (Uncharacterized protein); ATO67_04040 (Transglutaminase); ATO67_04045 (A alpha-helical domain with a conserved ER moti); ATO67_04050 (Uncharacterized protein); ATO67_04055 (YkuD domain-containing protein); ATO67_04060 (Class II glutamine amidotransferase); ATO67_04065 (MFS transporter); ATO67_04070 (DoxX family protein); ATO67_04980 (Uncharacterized protein); ATO67_04985 (Oxidoreductase); ATO67_04995 (YkuD domain-containing protein); ATO67_05040 (Restriction endonuclease); minE (Cell division topological specificity factor); ATO67_08250 (Septum site-determining protein MinD); minC (Probable septum site-determining protein MinC); ATO67_10230 (AAA domain-containing protein); ATO67_10780 (Uncharacterized protein); ATO67_10790 (Uncharacterized protein); ATO67_15135 (IMP dehydrogenase); ATO67_15140 (Alpha-E domain-containing protein); ATO67_15145 (Transglutaminase); ATO67_18145 (Transposase); ATO67_18150 (Uncharacterized protein) -> Mixed, incl. Transglutaminase-like, and Regulation of cell cycle
leuA (2-isopropylmalate synthase); ATO67_05425 (Acetolactate synthase); ATO67_05430 (Acetolactate synthase small subunit); ilvC (Ketol-acid reductoisomerase (NADP(+))); ilvD (Dihydroxy-acid dehydratase); leuC (3-isopropylmalate dehydratase large subunit); leuD (3-isopropylmalate dehydratase small subunit); leuB (3-isopropylmalate dehydrogenase); ATO67_07540 (Tartrate dehydrogenase); ATO67_08285 (D-amino acid aminotransferase); ATO67_10480 (Dihydroxy-acid dehydratase); ATO67_16680 (Branched chain amino acid aminotransferase); leuD-2 (3-isopropylmalate dehydratase small subunit); ATO67_17530 (3-isopropylmalate dehydratase large subunit); ATO67_20580 (Dihydroxy-acid dehydratase) -> Branched-chain amino acid metabolic process, and Galactonate dehydratase activity
ATO67_00460 (Uncharacterized protein); ATO67_04040 (Transglutaminase); ATO67_04045 (A alpha-helical domain with a conserved ER moti); ATO67_04050 (Uncharacterized protein); ATO67_04060 (Class II glutamine amidotransferase); ATO67_04065 (MFS transporter); ATO67_04070 (DoxX family protein); ATO67_10230 (AAA domain-containing protein); ATO67_15135 (IMP dehydrogenase); ATO67_15140 (Alpha-E domain-containing protein); ATO67_15145 (Transglutaminase) -> Mixed, incl. Transglutaminase-like, and Domain of unknown function DUF403
ATO67_04040 (Transglutaminase); ATO67_04045 (A alpha-helical domain with a conserved ER moti); ATO67_04050 (Uncharacterized protein); ATO67_15135 (IMP dehydrogenase); ATO67_15140 (Alpha-E domain-containing protein); ATO67_15145 (Transglutaminase) -> Transglutaminase-like, and Domain of unknown function DUF403
minE (Cell division topological specificity factor); ATO67_08250 (Septum site-determining protein MinD); minC (Probable septum site-determining protein MinC); ATO67_18145 (Transposase); ATO67_18150 (Uncharacterized protein) -> Regulation of cell cycle, and CobQ/CobB/MinD/ParA nucleotide binding domain
ATO67_05425 (Acetolactate synthase); ATO67_05430 (Acetolactate synthase small subunit); ilvC (Ketol-acid reductoisomerase (NADP(+))); leuC (3-isopropylmalate dehydratase large subunit); leuD (3-isopropylmalate dehydratase small subunit); leuB (3-isopropylmalate dehydrogenase) -> Branched-chain amino acid biosynthesis
ATO67_09810 (Lytic transglycosylase); ATO67_09820 (Uncharacterized protein); ATO67_09825 (MFS transporter); ATO67_12450 (Glycosyl hydrolase); ATO67_18510 (Uncharacterized protein); ATO67_18520 (Entericidin); ATO67_18525 (NAGPA domain-containing protein) -> Mixed, incl. Glycosyl hydrolases family 25, and Major facilitator, sugar transporter-like
ATO67_02145 (Uncharacterized protein); ATO67_02155 (Uncharacterized protein); ATO67_06775 (Uncharacterized protein); ATO67_06785 (Probable membrane transporter protein); ATO67_06815 (Uncharacterized protein); ATO67_06820 (Lactamase_B domain-containing protein); ATO67_10485 (Metallophos domain-containing protein); ATO67_10490 (Uncharacterized protein); ATO67_10495 (Alpha-ketoglutarate-dependent dioxygenase AlkB); ATO67_10505 (Uncharacterized protein); ATO67_16390 (ABC transporter permease); ATO67_16395 (DUF4174 domain-containing protein); ATO67_19565 (DUF3597 domain-containing protein) -> Mixed, incl. Response to temperature stimulus, and Lipase activity
ATO67_10485 (Metallophos domain-containing protein); ATO67_10490 (Uncharacterized protein); ATO67_10495 (Alpha-ketoglutarate-dependent dioxygenase AlkB); ATO67_10505 (Uncharacterized protein); ATO67_19565 (DUF3597 domain-containing protein) -> Mixed, incl. Dioxygenase, and PRC-barrel-like superfamily
ATO67_01775 (Aspartate-semialdehyde dehydrogenase); ATO67_01780 (S-adenosylmethionine-dependent methyltransferase); ATO67_03165 (Zn-dependent hydrolase); ATO67_04885 (Uncharacterized protein); ATO67_05975 (Uncharacterized protein); ATO67_05980 (AsnC family transcriptional regulator); ATO67_06425 (Zn-dependent protease); ATO67_13570 (Uncharacterized protein); ATO67_13575 (Protein MgtC); ATO67_13580 (Uncharacterized protein); ATO67_13585 (Uncharacterized protein); ATO67_15065 (Homospermidine synthase); ATO67_15070 (Uncharacterized protein); ATO67_15595 (Uncharacterized protein) -> Mixed, incl. Exopolysaccharide synthesis, ExoD, and Lactone catabolic process
ATO67_01775 (Aspartate-semialdehyde dehydrogenase); ATO67_01780 (S-adenosylmethionine-dependent methyltransferase); ATO67_06425 (Zn-dependent protease); ATO67_15065 (Homospermidine synthase); ATO67_15070 (Uncharacterized protein); ATO67_15595 (Uncharacterized protein) -> Mixed, incl. Saccharopine dehydrogenase-like, C-terminal, and Tetratricopeptide repeat 1
ATO67_01325 (Uncharacterized protein); ATO67_01330 (EamA domain-containing protein); ATO67_02985 (SOS response-associated protein); ATO67_03075 (MFS transporter); ATO67_03935 (Integrase); ATO67_03965 (Uncharacterized protein); ATO67_06240 (Uncharacterized protein); xerC (Tyrosine recombinase XerC); ATO67_06255 (Polysaccharide biosynthesis protein GumN); ATO67_07515 (Uncharacterized protein); ATO67_07520 (Uncharacterized protein); ATO67_07525 (Uncharacterized protein); ATO67_10160 (Cytoplasmic protein); ATO67_11895 (Uncharacterized protein); ATO67_11900 (Uncharacterized protein); ATO67_11905 (Cold-shock protein); ATO67_12085 (Uncharacterized protein); ATO67_12090 (Uncharacterized protein); ATO67_12095 (Resolvase/invertase-type recombinase catalytic domain-containing prote); ATO67_12100 (TPR_REGION domain-containing protein); ATO67_12475 (DNA-binding protein); ATO67_12480 (GCN5 family acetyltransferase); ATO67_12485 (SelT/selW/selH selenoprotein); ATO67_12495 (Phage_integrase domain-containing protein); ATO67_12500 (Uncharacterized protein); ATO67_12505 (Uncharacterized protein); ATO67_12510 (Uncharacterized protein); ATO67_12515 (Peptidase_M78 domain-containing protein); ATO67_12520 (Uncharacterized protein); ATO67_12525 (Uncharacterized protein); ATO67_12530 (Uncharacterized protein); ATO67_12535 (Bro-N domain-containing protein); ATO67_12630 (Multidrug DMT transporter permease); ATO67_14850 (XRE family transcriptional regulator); ATO67_14855 (MFS transporter); ATO67_14860 (Uncharacterized protein); ATO67_14910 (Probable membrane transporter protein); ATO67_15015 (Alkaline phosphatase); ATO67_15020 (Uncharacterized protein); ATO67_15815 (Uncharacterized protein); ATO67_16970 (Uncharacterized protein); ATO67_17985 (SOS response-associated protein); ATO67_18220 (Integrase); ATO67_18225 (Uncharacterized protein); ATO67_18250 (LprI domain-containing protein); ATO67_18255 (Uncharacterized protein); ATO67_18260 (Uncharacterized protein); ATO67_18265 (Recombinase); ATO67_18270 (Uncharacterized protein); ATO67_18275 (Uncharacterized protein); ATO67_18375 (Cytochrome C biogenesis protein); ATO67_18380 (Malonate transporter); ATO67_18455 (Transporter); ATO67_20390 (Uncharacterized protein); ATO67_20395 (Uncharacterized protein); ATO67_21315 (Uncharacterized protein); ATO67_21320 (Uncharacterized protein) -> Mixed, incl. DNA integration, and EamA domain
ATO67_01325 (Uncharacterized protein); ATO67_01330 (EamA domain-containing protein); ATO67_03075 (MFS transporter); ATO67_03935 (Integrase); ATO67_07515 (Uncharacterized protein); ATO67_07520 (Uncharacterized protein); ATO67_07525 (Uncharacterized protein); ATO67_11895 (Uncharacterized protein); ATO67_11900 (Uncharacterized protein); ATO67_11905 (Cold-shock protein); ATO67_12085 (Uncharacterized protein); ATO67_12090 (Uncharacterized protein); ATO67_12095 (Resolvase/invertase-type recombinase catalytic domain-containing prote); ATO67_12100 (TPR_REGION domain-containing protein); ATO67_12630 (Multidrug DMT transporter permease); ATO67_14850 (XRE family transcriptional regulator); ATO67_14855 (MFS transporter); ATO67_14860 (Uncharacterized protein); ATO67_14910 (Probable membrane transporter protein); ATO67_15015 (Alkaline phosphatase); ATO67_15020 (Uncharacterized protein); ATO67_15815 (Uncharacterized protein); ATO67_18250 (LprI domain-containing protein); ATO67_18255 (Uncharacterized protein); ATO67_18260 (Uncharacterized protein); ATO67_18265 (Recombinase); ATO67_18270 (Uncharacterized protein); ATO67_18275 (Uncharacterized protein); ATO67_18375 (Cytochrome C biogenesis protein); ATO67_18380 (Malonate transporter); ATO67_18455 (Transporter); ATO67_20390 (Uncharacterized protein); ATO67_20395 (Uncharacterized protein); ATO67_21315 (Uncharacterized protein); ATO67_21320 (Uncharacterized protein) -> Mixed, incl. EamA domain, and DNA strand exchange activity
